Tricarboxylic acid cycle in Raineyella antarctica

Class: Carbohydrate metabolism. Proteins placed by automatic annotation (unreviewed entries).

Sub-pathway: (S)-malate from fumarate
Step 1 of 1: fumarate hydratase (EC 4.2.1.2). Genes: fumC (GA0111570_102145, A0A1G6GF32)
  (S)-malate = fumarate + H2O [RHEA:12460]

Sub-pathway: oxaloacetate from (S)-malate (quinone route)
Step 1 of 1: malate dehydrogenase (quinone) (EC 1.1.5.4). Genes: mqo (GA0111570_10898, A0A1G6HBK7)
  (S)-malate + a quinone = a quinol + oxaloacetate [RHEA:46012]

Sub-pathway: isocitrate from oxaloacetate
Step 1 of 2: citrate synthase (unknown stereospecificity) (EC 2.3.3.16); citrate (Si)-synthase (EC 2.3.3.1). Genes: GA0111570_103176 (A0A1G6GFZ4), GA0111570_11391 (A0A1G6I0B9)
  oxaloacetate + acetyl-CoA + H2O = citrate + CoA + H(+) [RHEA:16845]
Step 2 of 2: aconitate hydratase (EC 4.2.1.3). Genes: GA0111570_104228 (A0A1G6GPX1)
  citrate = D-threo-isocitrate [RHEA:10336]

Sub-pathway: succinyl-CoA from 2-oxoglutarate (dehydrogenase route)
Step 1 of 1: dihydrolipoyllysine-residue succinyltransferase (EC 2.3.1.61); oxoglutarate dehydrogenase (succinyl-transferring) (EC 1.2.4.2). Genes: GA0111570_10597 (A0A1G6GUS5)
  N(6)-[(R)-dihydrolipoyl]-L-lysyl-[protein] + succinyl-CoA = N(6)-[(R)-S(8)-succinyldihydrolipoyl]-L-lysyl-[protein] + CoA [RHEA:15213]
  N(6)-[(R)-lipoyl]-L-lysyl-[protein] + 2-oxoglutarate + H(+) = N(6)-[(R)-S(8)-succinyldihydrolipoyl]-L-lysyl-[protein] + CO2 [RHEA:12188]

Sub-pathway: succinate from succinyl-CoA (ligase route)
Step 1 of 1: succinate--CoA ligase (ADP-forming) (EC 6.2.1.5); succinate--CoA ligase (GDP-forming) (EC 6.2.1.4). Genes: sucC (GA0111570_106220, A0A1G6H4P3), sucD (GA0111570_106219, A0A1G6H5C1)
  succinate + ATP + CoA = succinyl-CoA + ADP + phosphate [RHEA:17661]
  GTP + succinate + CoA = succinyl-CoA + GDP + phosphate [RHEA:22120]
